Acetyl-CoA biosynthesis in Flavihumibacter petaseus NBRC 106054

Class: Metabolic intermediate biosynthesis. Proteins placed by automatic annotation (unreviewed entries).

Sub-pathway: acetyl-CoA from acetate
Step 1 of 2: acetate kinase (EC 2.7.2.1). Genes: ackA (FPE01S_01_04470, A0A0E9MWF7)
  acetate + ATP = acetyl phosphate + ADP [RHEA:11352]
